Guanine degradation in Hasllibacter halocynthiae

Class: Purine metabolism. Proteins placed by automatic annotation (unreviewed entries).

Sub-pathway: xanthine from guanine
Step 1 of 1: guanine deaminase (EC 3.5.4.3). Genes: BCF33_0152 (A0A2T0X6I1)
  guanine + H2O + H(+) = xanthine + NH4(+) [RHEA:14665]
